Folate Metabolism in Mesotoga prima MesG1 Ag 4 2
Subsystem of EMBL GEMs Mesotoga prima MesG1 Ag 4 2, a genome-scale metabolic model of Mesotoga prima MesG1 Ag 4 2. It holds 12 reactions and 7 genes.
The model file names no subsystems; reactions are grouped by the subsystem or pathway that their identifiers have in BiGG, VMH, KEGG or MetaCyc, so a group may be only a fragment of its pathway.

1. Alkaline phosphatase  Dihydroneopterin, EC 3.1.3.1
   2-Amino-4-hydroxy-6-(erythro-1,2,3-trihydroxypropyl)dihydropteridine triphosphate + 3 H2O => Dihydroneopterin + 2 H+ + 3 Phosphate  (cytosol)
   Genes: WP_014731233.1

2. Formimidoyltransferase cyclodeaminase reversible, EC 4.3.1.4
   2 H+ + 5forthf c => 5,10-Methenyltetrahydrofolate + Ammonium  (cytosol)
   Genes: WP_014730386.1

3. Methenyltetrahydrofolate cyclohydrolase, EC 3.5.4.9
   H2O + 5,10-Methenyltetrahydrofolate <=> 10-Formyltetrahydrofolate + H+  (cytosol)
   Genes: WP_014730632.1

4. Methylenetetrahydrofolate dehydrogenase (NADP), EC 1.5.1.5
   5,10-Methylenetetrahydrofolate + Nicotinamide adenine dinucleotide phosphate <=> 5,10-Methenyltetrahydrofolate + Nicotinamide adenine dinucleotide phosphate - reduced  (cytosol)
   Genes: WP_014730632.1

5. Tetrahydrofolate aminomethyltransferase, EC 2.1.2.10
   H2O + 5,10-Methenyltetrahydrofolate => 5-Formyltetrahydrofolate + H+  (cytosol)

6. 5-Formyltetrahydrofolate, EC 2.1.2.5
   5-Formyltetrahydrofolate + L-Glutamate + H+ => 5,6,7,8-Tetrahydrofolate + N-Formyl-L-glutamate  (cytosol)
   Genes: WP_014730216.1

7. Formate-tetrahydrofolate ligase, EC 6.3.4.3
   ATP + Formate + 5,6,7,8-Tetrahydrofolate => 10-Formyltetrahydrofolate + ADP + Phosphate  (cytosol)
   Genes: WP_014730633.1

8. Formimidoyltransferase cyclodeaminase, EC 4.3.1.4
   L-Glutamate + 5forthf c <=> H+ + 5,6,7,8-Tetrahydrofolate + N-Formimidoyl-L-glutamate  (cytosol)
   Genes: WP_014730216.1

9. Glycolaldehyde dehydrogenase, EC 1.2.1.21
   Glycolaldehyde + H2O + Nicotinamide adenine dinucleotide => Glycolate + 2 H+ + Nicotinamide adenine dinucleotide - reduced  (cytosol)

10. 2-amino-4-hydroxy-6-hydroxymethyldihydropteridine diphosphokinase
   ATP + 2 Amino 4 hydroxy 6 hydroxymethyl 7 8 dihydropteridine => AMP + H+ + 2 Amino 4 hydroxy 6 hydroxymethyl 7 8 dihydropteridine diphosphate  (cytosol)
   Genes: WP_014730382.1

11. Dihydropteroate synthase, EC 2.5.1.15
   4-Aminobenzoate + 2 Amino 4 hydroxy 6 hydroxymethyl 7 8 dihydropteridine diphosphate => Dihydropteroate + Diphosphate  (cytosol)
   Genes: WP_014730577.1

12. 5,10-methylenetetrahydrofolate reductase (NADH), EC 1.5.1.20
   H+ + 5,10-Methylenetetrahydrofolate + Nicotinamide adenine dinucleotide - reduced => 5-Methyltetrahydrofolate + Nicotinamide adenine dinucleotide  (cytosol)